Organism: Mus musculus
Source: MouseCyc (gene list; steps from MetaCyc)
The source copy stores no step order; order and directions below are inferred from shared metabolites.

Steps:
1. 3-oxopropanoate + NADPH + H+ => 3-hydroxypropanoate + NADP+ (EC 1.1.1.298)
   follows step 12
2. 3-hydroxypropanoate + ATP + coenzyme A => 3-hydroxypropanoyl-CoA + AMP + diphosphate (EC 6.2.1.36)
3. 3-hydroxypropanoyl-CoA <=> acryloyl-CoA + H2O (EC 4.2.1.116)
4. acryloyl-CoA + NADPH + H+ => propanoyl-CoA + NADP+ (EC 1.3.1.84)
5. ATP + propanoyl-CoA + hydrogen carbonate <=> H+ + (S)-methylmalonyl-CoA + phosphate + ADP (EC 6.4.1.3)
6. (S)-methylmalonyl-CoA => (R)-methylmalonyl-CoA (EC 5.1.99.1)
7. (R)-methylmalonyl-CoA <=> succinyl-CoA (EC 5.4.99.2)
8. succinyl-CoA + (S)-malate <=> succinate + (S)-malyl-CoA (EC 2.8.3.22)
9. glyoxylate + acetyl-CoA => (S)-malyl-CoA (EC 4.1.3.24)
10. a [biotin carboxyl-carrier-protein dimer]-N6-biotinyl-L-lysine + hydrogen carbonate + ATP => phosphate + a [carboxyl-carrier protein dimer]-N6-carboxybiotinyl-L-lysine + ADP + H+ (EC 6.3.4.14)
   follows step 11
11. acetyl-CoA + a [carboxyl-carrier protein dimer]-N6-carboxybiotinyl-L-lysine => malonyl-CoA + a [biotin carboxyl-carrier-protein dimer]-N6-biotinyl-L-lysine (EC 2.1.3.15)
   follows step 9
12. malonyl-CoA + NADPH + H+ <=> 3-oxopropanoate + coenzyme A + NADP+ (EC 1.2.1.75)
13. hydrogen carbonate + H+ <=> CO2 + H2O (EC 4.2.1.1)

Genes (8): Pccb, Pcca, Mcee, Mmut, Acacb, Acaca, Echs1, Ehhadh

The pathway described above is: 3-hydroxypropionate cycle

Identifier: PWY-5743
Synonyms: 3-hydroxypropanoate cycle,3-hydroxypropionate/malyl-CoA cycle,3-hydroxypropionate cycle
Pathway class: Autotrophic CO2 Fixation
Part of: superpathway of the 3-hydroxypropanoate cycle
Expected taxonomic range: Chloroflexi
